A KEGG organism pathway
Organism: Natrinema pellirubrum (Prokaryotes > Archaea > Methanobacteriota > Natrinema)
Derived from the reference map by orthology, which does not show that the pathway is active here.

Reaction sequence 1 (genes listed for only part of it):
1) Acetyl-CoA <=> Acetoacetyl-CoA. 2 Acetyl-CoA <=> CoA + Acetoacetyl-CoA (R00238, EC 2.3.1.9). Catalysed by acetyl-CoA C-acetyltransferase: Natpe_1901, Natpe_2216, Natpe_2523, Natpe_2845.
2) Acetoacetyl-CoA + Acetyl-CoA => (S)-3-Hydroxy-3-methylglutaryl-CoA. (S)-3-Hydroxy-3-methylglutaryl-CoA + CoA <=> Acetyl-CoA + H2O + Acetoacetyl-CoA (R01978, EC 2.3.3.10). Catalysed by hydroxymethylglutaryl-CoA synthase: Natpe_1579, Natpe_2217.
3) (S)-3-Hydroxy-3-methylglutaryl-CoA => (R)-Mevalonate. (R)-Mevalonate + CoA + 2 NADP+ <=> (S)-3-Hydroxy-3-methylglutaryl-CoA + 2 NADPH + 2 H+ (R02082, EC 1.1.1.34). Catalysed by hydroxymethylglutaryl-CoA reductase (NADPH): Natpe_3461.
4) (R)-Mevalonate => (R)-5-Phosphomevalonate. ATP + (R)-Mevalonate <=> ADP + (R)-5-Phosphomevalonate (R02245, EC 2.7.1.36). Catalysed by mevalonate kinase: Natpe_1688.
5) (R)-5-Phosphomevalonate => trans-Anhydromevalonate 5-phosphate. Reaction R12894. No gene is listed for this step.
6) trans-Anhydromevalonate 5-phosphate => Isopentenyl phosphate. Reaction R12895. No gene is listed for this step.
Alternative to steps 5-6: (R)-5-Phosphomevalonate => Isopentenyl phosphate. (R)-5-Phosphomevalonate + ATP <=> Isopentenyl phosphate + ADP + Orthophosphate + CO2 (R10561, EC 4.1.1.99). Catalysed by phosphomevalonate decarboxylase: Natpe_2790.
7) From the product of step 3: (R)-Mevalonate => (R)-Mevalonate 3-phosphate. Reaction R10779. No gene is listed for this step.
8) (R)-Mevalonate 3-phosphate => (R)-Mevalonate 3,5-bisphosphate. Reaction R10780. No gene is listed for this step.
9) (R)-Mevalonate 3,5-bisphosphate => Isopentenyl phosphate. Reaction R10781. No gene is listed for this step.
10) Isopentenyl phosphate => Isopentenyl diphosphate. ATP + Isopentenyl phosphate <=> ADP + Isopentenyl diphosphate (R10093, EC 2.7.4.26). Catalysed by isopentenyl phosphate kinase: Natpe_1689.
11) Isopentenyl diphosphate <=> Dimethylallyl diphosphate (R01123, EC 5.3.3.2). Catalysed by isopentenyl-diphosphate Delta-isomerase: Natpe_1301, Natpe_3354.

Reaction sequence 2:
1) Dimethylallyl diphosphate + Isopentenyl diphosphate => Geranyl diphosphate. Dimethylallyl diphosphate + Isopentenyl diphosphate <=> Diphosphate + Geranyl diphosphate (R01658, EC 2.5.1.1). Catalysed by geranylgeranyl diphosphate synthase, type I: Natpe_0389, Natpe_1697, Natpe_2785.
2) Geranyl diphosphate + Isopentenyl diphosphate => trans,trans-Farnesyl diphosphate. Geranyl diphosphate + Isopentenyl diphosphate <=> Diphosphate + trans,trans-Farnesyl diphosphate (R02003, EC 2.5.1.10). Catalysed by geranylgeranyl diphosphate synthase, type I: Natpe_0389, Natpe_1697, Natpe_2785.
3) trans,trans-Farnesyl diphosphate + Isopentenyl diphosphate => Geranylgeranyl diphosphate. trans,trans-Farnesyl diphosphate + Isopentenyl diphosphate <=> Diphosphate + Geranylgeranyl diphosphate (R02061, EC 2.5.1.29). Catalysed by geranylgeranyl diphosphate synthase, type I: Natpe_0389, Natpe_1697, Natpe_2785.

Further reactions:
trans,trans-Farnesyl diphosphate => di-trans,poly-cis-Undecaprenyl diphosphate. trans,trans-Farnesyl diphosphate + 8 Isopentenyl diphosphate <=> di-trans,poly-cis-Undecaprenyl diphosphate + 8 Diphosphate (R06447, EC 2.5.1.31). Catalysed by undecaprenyl diphosphate synthase: Natpe_0581.
Geranylgeranyl diphosphate => tritrans,heptacis-Undecaprenyl diphosphate. Geranylgeranyl diphosphate + 7 Isopentenyl diphosphate <=> 7 Diphosphate + tritrans,heptacis-Undecaprenyl diphosphate (R09730, EC 2.5.1.89). Catalysed by tritrans,polycis-undecaprenyl-diphosphate synthase [geranylgeranyl-diphosphate specific]: Natpe_0579.

The pathway described above: Terpenoid backbone biosynthesis - Natrinema pellirubrum
KEGG pathway npe00900
Class: Metabolism > Metabolism of terpenoids and polyketides

Terpenoids, also known as isoprenoids, are a large class of natural products consisting of isoprene (C5) units. There are two biosynthetic pathways, the mevalonate pathway and the non-mevalonate pathway or the MEP/DOXP pathway, for the terpenoid building blocks: isopentenyl diphosphate (IPP) and dimethylallyl diphosphate (DMAPP). The action of prenyltransferases then generates higher-order building blocks: geranyl diphosphate (GPP), farsenyl diphosphate (FPP), and geranylgeranyl diphosphate (GGPP), which are the precursors of monoterpenoids (C10), sesquiterpenoids (C15), and diterpenoids (C20), respectively. Condensation of these building blocks gives rise to the precursors of sterols (C30) and carotenoids (C40). The MEP/DOXP pathway is absent in higher animals and fungi, but in green plants the MEP/DOXP and mevalonate pathways co-exist in separate cellular compartments. The MEP/DOXP pathway, operating in the plastids, is responsible for the formation of essential oil monoterpenes and linalyl acetate, some sesquiterpenes, diterpenes, and carotenoids and phytol. The mevalonate pathway, operating in the cytosol, gives rise to triterpenes, sterols, and most sesquiterpenes.

Modules complete in this genome:
C10-C20 isoprenoid biosynthesis, bacteria (M00364)
C10-C20 isoprenoid biosynthesis, archaea (M00365)
C5 isoprenoid biosynthesis, mevalonate pathway, archaea (M00849)
